# Streptomycin biosynthesis - Elioraea tepida
KEGG pathway elio00521
Organism: Elioraea tepida (Prokaryotes > Bacteria > Alphaproteobacteria > Elioraea)
The steps and any description are KEGG's general ones. This genome's genes are matched to them by orthology.
Class: Metabolism > Biosynthesis of other secondary metabolites

dTDP-L-Rha biosynthesis, Glc-1P => dTDP-L-Rha (module M00793, partly present)
1) D-Glucose 1-phosphate => dTDP-glucose. dTTP + D-Glucose 1-phosphate <=> Diphosphate + dTDP-glucose (R02328, EC 2.7.7.24). Catalysed by glucose-1-phosphate thymidylyltransferase: rfbA (KO353_15190).
2) dTDP-glucose => dTDP-4-oxo-6-deoxy-D-glucose. dTDP-glucose <=> dTDP-4-oxo-6-deoxy-D-glucose + H2O (R06513, EC 4.2.1.46). Catalysed by dTDP-glucose 4,6-dehydratase: rfbB (KO353_15185), KO353_01735.
3) dTDP-4-oxo-6-deoxy-D-glucose => dTDP-4-dehydro-beta-L-rhamnose. Reaction R06514. No gene is listed for this step.
4) dTDP-4-dehydro-beta-L-rhamnose => dTDP-L-rhamnose. dTDP-L-rhamnose + NADP+ <=> dTDP-4-dehydro-beta-L-rhamnose + NADPH + H+ (R02777, EC 1.1.1.133). Catalysed by dTDP-4-dehydrorhamnose reductase: KO353_01765.

Further reactions
- 1D-myo-Inositol 3-phosphate => myo-Inositol. 1D-myo-Inositol 3-phosphate + H2O <=> myo-Inositol + Orthophosphate (R01187, EC 3.1.3.25). Catalysed by myo-inositol-1(or 4)-monophosphatase: KO353_05145, KO353_10730.
- myo-Inositol => 2,4,6/3,5-Pentahydroxycyclohexanone. myo-Inositol + NAD+ <=> 2,4,6/3,5-Pentahydroxycyclohexanone + NADH + H+ (R01183, EC 1.1.1.18). Catalysed by myo-inositol 2-dehydrogenase / D-chiro-inositol 1-dehydrogenase: iolG (KO353_10740).
